Organism: Chimaeribacter californicus. Proteins placed by automatic annotation (unreviewed entries).

Sub-pathway: AMP from IMP
Step 1 of 2: adenylosuccinate synthase (EC 6.3.4.4). Genes: purA (CYR55_12355, A0A2N5E5E0)
  IMP + L-aspartate + GTP = N(6)-(1,2-dicarboxyethyl)-AMP + GDP + phosphate + 2 H(+) [RHEA:15753]
Step 2 of 2: adenylosuccinate lyase (EC 4.3.2.2). Genes: CYR55_01145 (A0A2N5EG17)
  N(6)-(1,2-dicarboxyethyl)-AMP = fumarate + AMP [RHEA:16853]
  (2S)-2-[5-amino-1-(5-phospho-beta-D-ribosyl)imidazole-4-carboxamido]succinate = 5-amino-1-(5-phospho-beta-D-ribosyl)imidazole-4-carboxamide + fumarate [RHEA:23920]

Pathway: AMP biosynthesis via de novo pathway (purine metabolism) in Chimaeribacter californicus.
